One subsystem of AGORA2 Brachyspira aalborgi 513A, a genome-scale metabolic model of Brachyspira aalborgi 513A, version 2.01: 5 reactions and 7 genes.

1. glutamate racemase, EC 5.1.1.3
   D-Glutamate <=> L-glutamate  (cytosol)
   Genes: Brachyspira_aalborgi_513A__.RAST.CDS.545

2. Glutamine Synthetase, EC 6.3.1.2
   ATP + L-glutamate + Ammonium => ADP + L-glutamine + H+ + phosphate  (cytosol)
   Genes: Brachyspira_aalborgi_513A__.RAST.CDS.846

3. glutaminase, EC 1.4.1.13, 1.4.7.1, 3.5.1.2, 3.5.1.38, 4.3.3.6, 6.3.4.2, 6.3.5.2, 6.3.5.4, 6.3.5.5
   L-glutamine + H2O => L-glutamate + Ammonium  (cytosol)
   Genes: Brachyspira_aalborgi_513A__.RAST.CDS.42

4. glutamate dehydrogenase (NADP), EC 1.4.1.4
   L-glutamate + H2O + NADP+ <=> 2-Oxoglutarate + H+ + NADPH + Ammonium  (cytosol)
   Genes: Brachyspira_aalborgi_513A__.RAST.CDS.1643

5. L-Glutamate:NADP+ oxidoreductase (transaminating), EC 1.4.1.13
   2 L-glutamate + NADP+ <=> 2-Oxoglutarate + L-glutamine + H+ + NADPH  (cytosol)
   Genes: (Brachyspira_aalborgi_513A__.RAST.CDS.454 or Brachyspira_aalborgi_513A__.RAST.CDS.1270) and Brachyspira_aalborgi_513A__.RAST.CDS.1268

Genes: Brachyspira_aalborgi_513A__.RAST.CDS.846, Brachyspira_aalborgi_513A__.RAST.CDS.1643, Brachyspira_aalborgi_513A__.RAST.CDS.42, Brachyspira_aalborgi_513A__.RAST.CDS.454, Brachyspira_aalborgi_513A__.RAST.CDS.1270, Brachyspira_aalborgi_513A__.RAST.CDS.1268, Brachyspira_aalborgi_513A__.RAST.CDS.545

Subsystem: Glutamate metabolism